A KEGG organism pathway
Organism: Pseudolysobacter antarcticus (Prokaryotes > Bacteria > other Gammaproteobacteria > Pseudolysobacter)
Projected from a reference pathway through KEGG orthologs, so not all of it need apply to this organism.
Only part of this genome's gene assignments is listed here.

Reaction sequence 1 (genes listed for only part of it):
Step 1: UDP-N-acetyl-alpha-D-glucosamine => UDP-3-O-(3-hydroxytetradecanoyl)-N-acetylglucosamine. (3R)-3-Hydroxytetradecanoyl-[acyl-carrier protein] + UDP-N-acetyl-alpha-D-glucosamine <=> Acyl-carrier protein + UDP-3-O-(3-hydroxytetradecanoyl)-N-acetylglucosamine (R04567, EC 2.3.1.129). Catalysed by UDP-N-acetylglucosamine acyltransferase: ELE36_14580.
Step 2: UDP-3-O-(3-hydroxytetradecanoyl)-N-acetylglucosamine => UDP-3-O-(3-hydroxytetradecanoyl)-D-glucosamine. UDP-3-O-(3-hydroxytetradecanoyl)-N-acetylglucosamine + H2O <=> UDP-3-O-(3-hydroxytetradecanoyl)-D-glucosamine + Acetate (R04587, EC 3.5.1.108). Catalysed by UDP-3-O-[3-hydroxymyristoyl] N-acetylglucosamine deacetylase: ELE36_03800.
Step 3: UDP-3-O-(3-hydroxytetradecanoyl)-D-glucosamine => UDP-2,3-bis(3-hydroxytetradecanoyl)glucosamine. UDP-3-O-(3-hydroxytetradecanoyl)-D-glucosamine + (3R)-3-Hydroxytetradecanoyl-[acyl-carrier protein] <=> UDP-2,3-bis(3-hydroxytetradecanoyl)glucosamine + Acyl-carrier protein (R04550, EC 2.3.1.191). Catalysed by UDP-3-O-[3-hydroxymyristoyl] glucosamine N-acyltransferase: lpxD (ELE36_14570).
Step 4: UDP-2,3-bis(3-hydroxytetradecanoyl)glucosamine => Lipid X. UDP-2,3-bis(3-hydroxytetradecanoyl)glucosamine + H2O <=> UMP + Lipid X (R04549, EC 3.6.1.54). Catalysed by UDP-2,3-diacylglucosamine hydrolase: lpxH (ELE36_11560).
Step 5: UDP-2,3-bis(3-hydroxytetradecanoyl)glucosamine + Lipid X => Lipid A disaccharide. UDP-2,3-bis(3-hydroxytetradecanoyl)glucosamine + Lipid X <=> UDP + Lipid A disaccharide (R04606, EC 2.4.1.182). Catalysed by lipid-A-disaccharide synthase: ELE36_14585.
Step 6: Lipid A disaccharide => 2,3,2'3'-Tetrakis(3-hydroxytetradecanoyl)-D-glucosaminyl-1,6-beta-D-glucosamine 1,4'-bisphosphate. ATP + Lipid A disaccharide <=> ADP + 2,3,2'3'-Tetrakis(3-hydroxytetradecanoyl)-D-glucosaminyl-1,6-beta-D-glucosamine 1,4'-bisphosphate (R04657, EC 2.7.1.130). Catalysed by tetraacyldisaccharide 4'-kinase: ELE36_08440.
Step 7: 2,3,2'3'-Tetrakis(3-hydroxytetradecanoyl)-D-glucosaminyl-1,6-beta-D-glucosamine 1,4'-bisphosphate => 3-Deoxy-D-manno-octulosonyl-lipid IV(A). 2,3,2'3'-Tetrakis(3-hydroxytetradecanoyl)-D-glucosaminyl-1,6-beta-D-glucosamine 1,4'-bisphosphate + CMP-3-deoxy-D-manno-octulosonate <=> 3-Deoxy-D-manno-octulosonyl-lipid IV(A) + CMP (R04658, EC 2.4.99.12). Catalysed by 3-deoxy-D-manno-octulosonic-acid transferase: ELE36_01840.
Step 8: 3-Deoxy-D-manno-octulosonyl-lipid IV(A) => KDO2-lipid IVA. 3-Deoxy-D-manno-octulosonyl-lipid IV(A) + CMP-3-deoxy-D-manno-octulosonate <=> KDO2-lipid IVA + CMP (R05074, EC 2.4.99.13). Catalysed by 3-deoxy-D-manno-octulosonic-acid transferase: ELE36_01840.
Step 9: KDO2-lipid IVA => Lauroyl-KDO2-lipid IV(A). Dodecanoyl-[acyl-carrier protein] + KDO2-lipid IVA <=> Lauroyl-KDO2-lipid IV(A) + Acyl-carrier protein (R05146, EC 2.3.1.241). Catalysed by Kdo2-lipid IVA lauroyltransferase/acyltransferase: ELE36_00895, lpxL (ELE36_01835).
Step 10: Lauroyl-KDO2-lipid IV(A) => KDO2-lipid A. Reaction R05075.

Further reactions:
  3-Deoxy-D-manno-octulosonyl-lipid IV(A) => 4-O-Phospho-alpha-Kdo-(2->6)-lipid IVA. 3-Deoxy-D-manno-octulosonyl-lipid IV(A) + ATP <=> 4-O-Phospho-alpha-Kdo-(2->6)-lipid IVA + ADP (R09767, EC 2.7.1.166). Catalysed by 3-deoxy-D-manno-octulosonic acid kinase: ELE36_07845.
  KDO2-lipid A => (S)-2-Hydroxymyristate-modified lipid A. KDO2-lipid A + 2-Oxoglutarate + Oxygen <=> (S)-2-Hydroxymyristate-modified lipid A + Succinate + CO2 (R12210, EC 1.14.11.-). Catalysed by beta-hydroxylase: lpxO (ELE36_04435).
  Octadecanoyl-[acyl-carrier protein] + H. pylori KDO2-lipid IVA <=> Stearoyl-KDO2-lipid IVA + Acyl-carrier protein (R12193, EC 2.3.1.-). Catalysed by Kdo2-lipid IVA lauroyltransferase/acyltransferase: ELE36_00895, lpxL.
  3-Deoxy-D-manno-octulosonyl-lipid IV(A) + CMP-3-deoxy-D-manno-octulosonate <=> Di[3-deoxy-D-manno-octulosonyl]-lipid IV(A) + CMP (R06285, EC 2.4.99.13). Catalysed by 3-deoxy-D-manno-octulosonic-acid transferase: ELE36_01840.

Other genes on the map:
  ELE36_01135: lipopolysaccharide heptosyltransferase family protein [K02843; EC 2.4.99.24]

Name of this pathway: Lipopolysaccharide biosynthesis - Pseudolysobacter antarcticus
KEGG pathway xbc00540
Class: Metabolism > Glycan biosynthesis and metabolism

Lipopolysaccharide (LPS) is the major component of the outer membrane of Gram-negative bacteria consisting of three domains: a hydrophobic anchor called lipid A, a non-repeating core oligosaccharide (OS) and a repetitive glycan polymer called O-antigen or O-polysaccharide (O-PS). The enzymes for the biosynthesis of lipid A are well conserved among Gram-negative bacterial species. The core OS connecting lipid A with O-antigen is divided into inner and outer parts. Five core types, K-12 and R1-R4, are identified in Escherichia coli, with the common inner part composed of Kdo (ketodeoxyoctulosonic acid) and Hep (heptose) residues and the outer part made of various sugar residues. O-antigen is the most variable part used for serotyping of pathogenic Escherichia coli, where about 170 types are known. All three domains are involved in toxicity, pathogenicity, antimicrobial resistance and other activities.
